# Taste transduction - Panthera pardus (leopard)
KEGG pathway ppad04742
Organism: Panthera pardus (leopard) (Eukaryotes > Animals > Mammals > Carnivora)
Projected from a reference pathway through KEGG orthologs, so not all of it need apply to this organism.
Class: Organismal Systems > Sensory system

Five basic tastes are recognized by humans and most other animals - bitter, sweet, sour, salty and umami. In vertebrates, taste stimuli are detected by taste receptor cells (TRCs). At least three distinct cell types are found in mammalian taste buds : type I cells, type II cells, and type III cells. Type I cells express epithelial sodium channel (ENaC) and are considered to be the major mediator of perception of low salt. In type II cells, transduction of bitter, sweet and umami is mediated by a canonical PLC-beta/IP3-signaling cascade, which culminates in the opening of the TRPM5 ion channel. This produces a depolarization that may allow CALMH1 channels to open and release ATP, which serves as a neurotransmitter to activate closely associated nerve afferents expressing P2X2, P2X3 receptors and adjacent type III cells expressing P2Y4 receptors. Type II taste cells also secrete acetylcholine (ACh) that appears to stimulate muscarinic receptors, specifically M3, on the same or neighboring Type II cells. This muscarinic feedback augments taste-evoked release of ATP. In type III cells, sour taste is initiated when protons enter through apically located proton-selective ion channels: polycystic kidney disease 2-like 1 protein (PKD2L1) and polycystic kidney disease 1-like 3 protein (PKD1L3) channels. Weak acids may also activate sour cells by penetrating the cell membrane and leading to closure of resting K+ channels and membrane depolarization. Further, voltage-gated Ca2+ channels are activated and release vesicular serotonin (5-HT), norepinephrine (NE) and gamma-aminobutyric acid (GABA). 5-HT and GABA provide negative paracrine feedback onto receptor cells by activating 5-HT1A and GABAA, GABAB receptors, respectively. 5-HT also functions as a transmitter between presynaptic cells and the sensory afferent.

Interactions and regulation (reference wiring, genes placed by orthology):
* Saccharin sodium anhydrous/Acesulfame potassium (NF)/Cyclamate activates the complex of TAS1R3 + TAS1R2.
* The complex of TAS1R3 + TAS1R2 activates GNAT3/GNB3/GNG13.
* GNAT3/GNB3/GNG13 activates PLCB3 group (PLCB3, PLCB2, PLCB4, PLCB1) and PDE1B/PDE1C/PDE1A.
* PLCB3 group activates D-myo-Inositol 1,4,5-trisphosphate.
* D-myo-Inositol 1,4,5-trisphosphate activates ITPR3.
* Sucrose/D-Fructose/D-Glucose activates the complex of TAS1R3 + TAS1R2.
* D-Phenylalanine/D-Alanine/D-Serine activates the complex of TAS1R3 + TAS1R2.
* ADCY4/ADCY6/ADCY8 activates 3',5'-Cyclic AMP.
* 3',5'-Cyclic AMP activates PRKACB/PRKACA.
* TAS1R2 binds TAS1R3.
* Calcium cation activates TRPM5/109261556 [TRPM5].
* SCN3A/SCN9A/109272266 [SCN2A] activates CALHM1.
* GMP activates GRM1/GRM4 and TAS1R3.
* TAS1R3 activates GNAT3/GNB3/GNG13.
* IMP activates GRM1/GRM4 and TAS1R3.
* L-Glutamate activates GRM1/GRM4 and TAS1R3.
* Acetylcholine activates CHRM3.
* CHRM3 indirectly activates CALHM1.
* ATP activates P2RX2, P2RX3, P2RY1 and P2RY4.
* Hydrochloric acid activates the complex of PKD2L1 + PKD1L3.
* Citrate activates the complex of PKD2L1 + PKD1L3.
* (S)-Malate activates the complex of PKD2L1 + PKD1L3.
* PKD1L3 binds PKD2L1.
* 4-Aminobutanoate activates GABBR1/GABBR2 and GABRA4 group (GABRA4, GABRA2, GABRA5, GABRA3, GABRA6, GABRA1).
* Serotonin activates HTR1A group (HTR1A, HTR1F, HTR1B, HTR1E, HTR1D).
* Serotonin activates HTR3A by binding.

Genes:
* ENTPD2 (109258790): ectonucleoside triphosphate diphosphohydrolase 2 isoform X1 [K01509; EC 3.6.1.-]
* CHRM3 (109248850): muscarinic acetylcholine receptor M3 [K04131]
* HTR1A (109246388): 5-hydroxytryptamine receptor 1A [K04153]
* HTR1F (109255362): 5-hydroxytryptamine receptor 1F [K04153]
* HTR1B (109263313): 5-hydroxytryptamine receptor 1B [K04153]
* HTR1E (109263374): 5-hydroxytryptamine receptor 1E [K04153]
* HTR1D (109274290): 5-hydroxytryptamine receptor 1D [K04153]
* P2RY1 (109261403): P2Y purinoceptor 1 [K04270]
* P2RY4 (109254598): P2Y purinoceptor 4 [K04271]
* CACNA1A (109254011): voltage-dependent calcium channel P/Q type alpha-1A [K04344]
* PRKACB (109246175): cAMP-dependent protein kinase catalytic subunit beta isoform X1 [K04345; EC 2.7.11.11]
* PRKACA (109253991): cAMP-dependent protein kinase catalytic subunit alpha isoform X1 [K04345; EC 2.7.11.11]
* GNG13 (109259658): guanine nucleotide-binding protein G(I)/G(S)/G(O) subunit gamma-13 [K04547]
* GRM1 (109252510): metabotropic glutamate receptor 1 isoform X1 [K04603]
* GRM4 (109271466): metabotropic glutamate receptor 4 [K04607]
* GABBR1 (109260850): gamma-aminobutyric acid type B receptor subunit 1 [K04615]
* GABBR2 (109270091): gamma-aminobutyric acid type B receptor subunit 2 [K04615]
* TAS1R2 (109273885): taste receptor type 1 member 2 [K04625]
* TAS1R3 (109273919): taste receptor type 1 member 3 [K04626]
* HTR3A (109278628): 5-hydroxytryptamine receptor 3A [K04819]
* SCNN1A (109276140): amiloride-sensitive sodium channel subunit alpha [K04824]
* SCNN1B (109255567): amiloride-sensitive sodium channel subunit beta [K04825]
* SCNN1G (109255566): amiloride-sensitive sodium channel subunit gamma [K04827]
* ASIC2 (109251923): acid-sensing ion channel 2 [K04828]
* 109272266: voltage-gated sodium channel type II alpha [K04834]
* SCN3A (109272186): voltage-gated sodium channel type III alpha [K04836]
* SCN9A (109272363): voltage-gated sodium channel type IX alpha [K04841]
* CACNA1C (109276255): voltage-dependent L-type calcium channel subunit alpha-1C isoform X1 [K04850]
* KCNK5 (109271571): potassium channel subfamily K member 5 [K04916]
* HCN4 (109262721): potassium/sodium hyperpolarization-activated cyclic nucleotide-gated channel 4 [K04957]
* ITPR3 (109271454): inositol 1,4,5-trisphosphate receptor type 3 isoform X1 [K04960]
* TRPM5 (109259393): transient receptor potential cation channel subfamily M member 5 [K04980]
* 109261556: transient receptor potential cation channel subfamily M member 5 [K04980]
* PKD1L3 (109270612): LOW QUALITY PROTEIN: polycystic kidney disease protein 1-like 3 [K04989]
* PKD2L1 (109272768): polycystin 2L1 [K04990]
* GABRA4 (109245500): gamma-aminobutyric acid receptor subunit alpha [K05175]
* GABRA2 (109245525): gamma-aminobutyric acid receptor subunit alpha [K05175]
* GABRA5 (109258723): gamma-aminobutyric acid receptor subunit alpha [K05175]
* GABRA3 (109260191): gamma-aminobutyric acid receptor subunit alpha [K05175]
* GABRA6 (109267438): gamma-aminobutyric acid receptor subunit alpha [K05175]
* GABRA1 (109267440): gamma-aminobutyric acid receptor subunit alpha [K05175]
* P2RX2 (109260676): P2X purinoceptor 2 [K05216]
* P2RX3 (109246445): P2X purinoceptor 3 [K05217]
* PLCB3 (109246661): 1-phosphatidylinositol 4,5-bisphosphate phosphodiesterase beta-3 isoform X1 [K05858; EC 3.1.4.11]
* PLCB2 (109263166): 1-phosphatidylinositol 4,5-bisphosphate phosphodiesterase beta-2 isoform X1 [K05858; EC 3.1.4.11]
* PLCB4 (109274721): 1-phosphatidylinositol 4,5-bisphosphate phosphodiesterase beta-4 isoform X1 [K05858; EC 3.1.4.11]
* PLCB1 (109274722): 1-phosphatidylinositol 4,5-bisphosphate phosphodiesterase beta-1 isoform X1 [K05858; EC 3.1.4.11]
* GNB3 (109276106): guanine nucleotide-binding protein G(I)/G(S)/G(T) subunit beta-3 [K07825]
* ADCY4 (109254969): adenylate cyclase type 4 isoform X1 [K08044; EC 4.6.1.1]
* ADCY6 (109249043): adenylate cyclase type 6 [K08046; EC 4.6.1.1]
* ADCY8 (109273118): adenylate cyclase type 8 isoform X1 [K08048; EC 4.6.1.1]
* 109263624: taste receptor type 2 [K08474]
* TAS2R1 (109267697): taste receptor type 2 [K08474]
* TAS2R9 (109268550): taste receptor type 2 [K08474]
* 109268551: taste receptor type 2 [K08474]
* TAS2R10 (109268582): taste receptor type 2 [K08474]
* 109268583: taste receptor type 2 [K08474]
* 109268584: taste receptor type 2 [K08474]
* 109268585: taste receptor type 2 [K08474]
* 109268587: taste receptor type 2 [K08474]
* TAS2R7 (109268601): taste receptor type 2 [K08474]
* TAS2R8 (109268602): taste receptor type 2 [K08474]
* TAS2R4 (109268870): taste receptor type 2 [K08474]
* TAS2R39 (109268874): taste receptor type 2 [K08474]
* TAS2R41 (109268875): taste receptor type 2 [K08474]
* TAS2R16 (109269033): taste receptor type 2 [K08474]
* TAS2R3 (109269166): taste receptor type 2 [K08474]
* TAS2R5 (109269167): taste receptor type 2 [K08474]
* TAS2R38 (109269168): taste receptor type 2 [K08474]
* TAS2R40 (109269170): taste receptor type 2 [K08474]
* TAS2R60 (109269189): taste receptor type 2 [K08474]
* PDE1B (109249259): calcium/calmodulin-dependent 3',5'-cyclic nucleotide phosphodiesterase 1B isoform X1 [K13755; EC 3.1.4.17]
* PDE1C (109263935): calcium/calmodulin-dependent 3',5'-cyclic nucleotide phosphodiesterase 1C isoform X1 [K13755; EC 3.1.4.17]
* PDE1A (109274012): calcium/calmodulin-dependent 3',5'-cyclic nucleotide phosphodiesterase 1A isoform X1 [K13755; EC 3.1.4.17]
* GNAT3 (109268148): guanine nucleotide-binding protein G(t) subunit alpha 3 [K19729]
* CALHM1 (109272847): calcium homeostasis modulator protein 1 [K19738]
